Organism: Zoysia japonica ssp. nagirizaki
Source: MapMan bin assignment (PLAZA 5.0)

Genes assigned to this bin (1):
- Zjn_sc00017.1.g00250.1.sm.mk

MapMan bin: Protein modification > lipidation > glycophosphatidylinositol (GPI) anchor addition > GPI pre-assembly > GPI N-acetylglucosamine transferase complex > component PIG-C
Identifier: 18.3.4.1.1.2
Parent bin: Protein modification > lipidation > glycophosphatidylinositol (GPI) anchor addition > GPI pre-assembly > GPI N-acetylglucosamine transferase complex
